# Base excision repair - Paracoccus zhejiangensis
KEGG pathway pzh03410
Organism: Paracoccus zhejiangensis (Prokaryotes > Bacteria > Alphaproteobacteria > Paracoccus)
The steps and any description are KEGG's general ones. This genome's genes are matched to them by orthology.
Class: Genetic Information Processing > Replication and repair

Base excision repair (BER) is the predominant DNA damage repair pathway for the processing of small base lesions, derived from oxidation and alkylation damages. BER is normally defined as DNA repair initiated by lesion-specific DNA glycosylases and completed by either of the two sub-pathways: short-patch BER where only one nucleotide is replaced and long-patch BER where 2-13 nucleotides are replaced. Each sub-pathway of BER relies on the formation of protein complexes that assemble at the site of the DNA lesion and facilitate repair in a coordinated fashion. This process of complex formation appears to provide an increase in specificity and efficiency to the BER pathway, thereby facilitating the maintenance of genome integrity by preventing the accumulation of highly toxic repair intermediates.

## Genes
nth (CX676_02235): endonuclease III [K10773; EC 3.2.2.-, 4.2.99.18]
CX676_06490: uracil-DNA glycosylase [K03648; EC 3.2.2.27]
CX676_17380: A/G-specific adenine glycosylase [K03575; EC 3.2.2.31]
CX676_11830: DNA-formamidopyrimidine glycosylase [K10563; EC 3.2.2.23, 4.2.99.18]
CX676_06655: 3-methyladenine DNA glycosylase [K01247; EC 3.2.2.21]
CX676_03250: DNA-3-methyladenine glycosylase I [K01246; EC 3.2.2.20]
CX676_11585: DNA-3-methyladenine glycosylase I [K01246; EC 3.2.2.20]
CX676_09260: uracil-DNA glycosylase [K21929; EC 3.2.2.27]
CX676_12240: uracil-DNA glycosylase [K21929; EC 3.2.2.27]
xth (CX676_01165): exodeoxyribonuclease III [K01142; EC 3.1.11.2]
CX676_15375: exodeoxyribonuclease III [K01142; EC 3.1.11.2]
CX676_07475: DNA polymerase I [K02335; EC 2.7.7.7]
recJ (CX676_01850): single-stranded-DNA-specific exonuclease RecJ [K07462; EC 3.1.-.-]
CX676_04395: DNA ligase (NAD(+)) LigA [K01972; EC 6.5.1.2]
